Organism: Eisenbergiella massiliensis. Proteins placed by automatic annotation (unreviewed entries).

Member: thymidylate synthase (EC 2.1.1.45). Genes: thyA (DXC51_10410, A0A3E3J2U6)
  dUMP + (6R)-5,10-methylene-5,6,7,8-tetrahydrofolate = 7,8-dihydrofolate + dTMP [RHEA:12104]

Pathway: dTTP biosynthesis (pyrimidine metabolism) in Eisenbergiella massiliensis.
